# Chromatin organisation > organelle machinery > SWI-B chromatin-remodeling complexes > component SWIB

Organism: Petunia axillaris
Source: MapMan bin assignment (PLAZA 5.0)

Genes assigned to this bin (3):
- Peaxi162Scf00193g00721
- Peaxi162Scf00907g00019
- Peaxi162Scf00045g00722

Identifier: 12.6.1.1
Parent bin: Chromatin organisation > organelle machinery > SWI-B chromatin-remodeling complexes
